MapMan bin: Chromatin organisation > post-translational histone modification > histone acetylation > NuA4 histone acetyltransferase complex > Piccolo module > acetyltransferase component HAM
Species: Cardamine hirsuta
Database: MapMan bin assignment (PLAZA 5.0)
Identifier: 12.3.1.1.1.3
Parent bin: Chromatin organisation > post-translational histone modification > histone acetylation > NuA4 histone acetyltransferase complex > Piccolo module

Genes assigned to this bin (2):
- CARHR278580
- CARHR203660
